EMBL GEMs Acinetobacter celticus ANC 4603, a genome-scale metabolic model of Acinetobacter celticus ANC 4603: subsystems with one or two reactions
The model file names no subsystems; reactions are grouped by the subsystem or pathway that their identifiers have in BiGG, VMH, KEGG or MetaCyc, so a group may be only a fragment of its pathway.

1. 3-oxoadipyl-CoA thiolase, EC 2.3.1.174
   CoA + 3-Oxoadipyl-CoA → Acetyl-CoA + Succinyl-CoA  (cytosol)
   Genes: WP_068887072.1 or WP_068887710.1
Subsystem: Benzoate degradation

1. 4-Aminobutyraldehyde:NAD+ oxidoreductase, EC 1.2.1.3
   4-Aminobutanal + H2O + NADP+ → 4-Aminobutanoate + 2 H+ + NADPH  (cytosol)
   Genes: WP_068885716.1
Subsystem: Urea cycle and metabolism of amino groups

1. Phosphoacetylglucosamine mutase, EC 5.4.2.3
   N-Acetyl-D-glucosamine 6-phosphate ⇌ N-Acetyl-D-glucosamine 1-phosphate  (cytosol)
Subsystem: Aminosugars metabolism

1. Deoxycytidine kinase, EC 2.7.1.145, 2.7.1.213, 2.7.1.74
   ATP + Deoxycytidine → ADP + DCMP + H+  (cytosol)
2. Deoxyinosine kinase
   ATP + Deoxyinosine → ADP + DIMP  (cytosol)
Subsystem: Nucleotides and nucleic acids

1. Phosphoribosylaminoimidazole carboxylase, EC 4.1.1.21
   5-amino-1-(5-phospho-D-ribosyl)imidazole + CO2 ⇌ 5-amino-1-(5-phospho-D-ribosyl)imidazole-4-carboxylate + H+  (cytosol)
   Genes: WP_068886124.1 and WP_068886125.1
Subsystem: IMP Biosynthesis

1. Pyruvate dehydrogenase (dihydrolipoamide dehydrogenase) reversible, EC 1.8.1.4
   NAD+ + Dihydrolipoamide → H+ + NADH + Lipoamide  (cytosol)
   Genes: WP_068888693.1
2. Oxoglutarate dehydrogenase (lipoamide), EC 1.2.4.2
   2-Oxoglutarate + H+ + Lipoamide ⇌ CO2 + S Succinyldihydrolipoamide  (cytosol)
   Genes: WP_068889022.1
Subsystem: TCA cycle

1. Alcohol dehydrogenase  glycerol  NADP, EC 1.1.1.72
   D-Glyceraldehyde + H+ + NADPH → Glycerol + NADP+  (cytosol)
   Genes: WP_068887047.1
2. D-Glyceraldehyde dehydrogenase, EC 1.2.1.3
   D-Glyceraldehyde + H2O + NAD+ → (R)-Glycerate + 2 H+ + NADH  (cytosol)
   Genes: WP_068885716.1 or WP_068886388.1
Subsystem: Glycerolipid metabolism

1. Aldehyde dehydrogenase  formaldehyde  NAD, EC 1.2.1.46
   Formaldehyde + H2O + NAD+ → Formate + 2 H+ + NADH  (cytosol)
   Genes: WP_068885763.1 or WP_068886388.1
Subsystem: Redox Metabolism

1. Betaine-aldehyde dehydrogenase, EC 1.2.1.8
   Betaine aldehyde + H2O + NAD+ → Glycine betaine + 2 H+ + NADH  (cytosol)
   Genes: WP_068886388.1
2. SER AL, EC 4.3.1.19
   L-Serine → H+ + Pyruvate + Ammonia  (cytosol)
   Genes: WP_068888071.1
Subsystem: Glycine, serine and threonine metabolism

1. Betaine-aldehyde dehydrogenase, EC 1.2.1.8
   Betaine aldehyde + H2O + NADP+ → Glycine betaine + 2 H+ + NADPH  (cytosol)
   Genes: WP_068886388.1
Subsystem: Alternate Carbon and Nitrogen source, Amines and Polyamines Metabolism

1. Choline dehydrogenase, EC 1.1.1.1
   Choline + NAD+ → Betaine aldehyde + H+ + NADH  (cytosol)
   Genes: WP_068887029.1 or WP_068887521.1
2. D amino acid oxidase, EC 1.4.3.3
   D-Alanine + H2O + O2 → Hydrogen peroxide + Ammonium + Pyruvate  (cytosol)
   Genes: WP_068886541.1
Subsystem: Other Amino Acid Metabolism

1. DCTP deaminase, EC 3.5.4.13
   CTP + H+ + H2O → Ammonium + UTP  (cytosol)
   Genes: WP_068886662.1
Subsystem: Pyrimidine metabolism

1. Deoxyguanosine kinase, EC 2.7.1.113, 2.7.1.145, 2.7.1.74
   ATP + Deoxyguanosine → ADP + DGMP + H+  (cytosol)
Subsystem: Purine metabolism

1. 1,2-Dihydroxy-1,2-dihydrophenylacetyl-CoA Hydratase/Isomerase/Ketothiolase complex
   CoA + 2 H2O + 1,2-Dihydroxy-1,2-dihydrophenylacetyl-CoA → (3S)-3-Hydroxyadipyl-CoA + Acetyl-CoA + H+ + H2  (cytosol)
   Genes: (WP_068887072.1 and WP_068887714.1 and WP_068887728.1) or (WP_068887710.1 and WP_068887714.1 and WP_068887728.1)
Subsystem: Phenylacetyl-CoA pathway

1. GTP cyclohydrolase II
   GTP + 3 H2O → Formate + 2 H+ + Diphosphate + 2 5 Diamino 6 hydroxy 4 5 phosphoribosylamino pyrimidine  (cytosol)
   Genes: WP_068885719.1 or WP_068889048.1
2. Diaminohydroxyphosphoribosylaminopyrimidine deaminase
   H+ + H2O + 2 5 Diamino 6 hydroxy 4 5 phosphoribosylamino pyrimidine → 5-Amino-6-(5'-phosphoribosylamino)uracil + Ammonium  (cytosol)
   Genes: WP_068889347.1
Subsystem: Riboflavin metabolism

1. 6,7-dihydropteridine reductase, EC 1.5.1.34
   H+ + NADH + 6,7-Dihydrobiopterin → NAD+ + Tetrahydrobiopterin  (cytosol)
   Genes: WP_068889544.1
Subsystem: Tetrahydrobiopterin

1. 3-hydroxyacyl-CoA dehydratase (3-hydroxyisobutyryl-CoA) (mitochondria), EC 4.2.1.17
   H2O + 2-Methylprop-2-enoyl-CoA → (S)-3-Hydroxyisobutyryl-CoA  (cytosol)
Subsystem: Valine, leucine and isoleucine degradation

1. Quinon:iron(III) oxidoreductase
   2 Fe3+ [extracellular space] + Ubiquinol [cytosol] → 2 Fe2+ [extracellular space] + 2 H+ [extracellular space] + Ubiquinone [cytosol]
Subsystem: Energy Metabolism

1. Ferredoxin---NADP+ reductase, EC 1.18.1.2
   H+ + NADP+ + 2 Reduced ferredoxin ⇌ NADPH + 2 Oxidized ferredoxin  (cytosol)
Subsystem: Photosynthesis

1. Glycerol-3-phosphate dehydrogenase (FAD), EC 1.1.99.5
   FAD + Glycerol 3-phosphate → Dihydroxyacetone phosphate + FADH2  (cytosol)
   Genes: WP_068888666.1
2. 3-oxoacid CoA-transferase (Succinyl-CoA: acetoacetate), EC 2.8.3.5
   Acetoacetate + Succinyl-CoA → Acetoacetyl-CoA + Succinate  (cytosol)
   Genes: WP_068886227.1 or WP_068886228.1 or (WP_068886227.1 and WP_068886228.1)
Subsystem: Central Metabolism

1. GADktpp, EC 1.1.99.3
   FAD [cytosol] + D-Gluconate [periplasm] ⇌ FADH2 [cytosol] + 2-Dehydro-D-gluconate [periplasm]
Subsystem: Glycolysis

1. Beta-glucuronidase (tryptophanyl)
   H2O + Tryptophanyl-beta-D-glucuronide → D-Glucuronate + H+ + L-Tryptophan  (cytosol)
2. Glucuronosyltransferase (tryptophanyl)
   L-Tryptophan + UDP-D-glucuronate ⇌ UDP + Tryptophanyl-beta-D-glucuronide  (cytosol)
Subsystem: Galactose metabolism

1. Glyoxalase I; Ni-dependent, EC 4.4.1.5
   (R)-S-Lactoylglutathione ⇌ Reduced glutathione + Methylglyoxal  (cytosol)
   Genes: WP_068886281.1
Subsystem: Calvin cycle/Pentose phosphate pathway

1. Glutathione peridoxase, EC 1.11.1.9
   2 Reduced glutathione + Hydrogen peroxide → Oxidized glutathione + 2 H2O  (cytosol)
   Genes: WP_068885796.1 or WP_068886261.1
2. Glutathione hydralase (periplasmic), EC 3.4.19, 3.4.19.13
   Reduced glutathione + H2O → Cys-Gly + L-Glutamate  (cytosol)
Subsystem: Glutathione metabolism

1. HCO3 equilibration reaction, EC 4.2.1.1
   CO2 + H2O ⇌ H+ + Bicarbonate  (cytosol)
   Genes: WP_068888752.1 (can also be spontaneous)
Subsystem: Butanoate metabolism

1. 2-hydroxyhepta-2,4-diene-1,7-dioate isomerase
   2-Hydroxyhepta-2-4-dienedioate ⇌ 2-Oxohept-3-ene-1,7-dioate  (cytosol)
   Genes: WP_068889808.1
Subsystem: Tyrosine metabolism

1. Potassium transport out via proton antiport
   Potassium [cytosol] + H+ [extracellular space] → H+ [cytosol] + Potassium [extracellular space]
   Genes: WP_068889236.1 or WP_068889240.1 or WP_068889244.1 or WP_068889246.1
2. Nitrite transport, extracellular
   Nitrite [cytosol] → Nitrite [extracellular space]
   Genes: WP_068886264.1
Subsystem: Channel-type facilitator

1. 5-Methylcytosine aminohydrolase, EC 3.5.4.1
   H+ + H2O + 5-Methylcytosine ⇌ Ammonium + Thymine  (cytosol)
   Genes: WP_068888455.1
Subsystem: Nucleotide Metabolism

1. 2C-methyl-D-erythritol 2,4 cyclodiphosphate dehydratase
   2-C-methyl-D-erythritol 2,4-cyclodiphosphate + H+ → 1-hydroxy-2-methyl-2-(E)-butenyl 4-diphosphate + H2O  (cytosol)
   Genes: WP_068885426.1
Subsystem: Polyprenyl Metabolism

1. (S)-Methylmalonate semialdehyde:NAD+ oxidoreductase (CoA-propanoylating), EC 1.2.1.27
   CoA + NAD+ + (S)-Methylmalonate semialdehyde → CO2 + NADH + Propanoyl-CoA  (cytosol)
Subsystem: Propanoate metabolism

1. Ammomnium proton dissociation
   H+ + Ammonia ⇌ Ammonium  (cytosol)
   Genes: none (spontaneous)
Subsystem: Other

1. Nucleoside-triphosphatase (ATP), EC 3.6.4.9
   ATP + H2O → ADP + H+ + Phosphate  (cytosol)
   Genes: WP_068885452.1 or WP_068886151.1 or WP_068886419.1
2. ATP maintenance requirement, EC 3.6.1.15, 3.6.1.3, 3.6.1.5
   ATP + H2O → ADP + H+ + Phosphate  (cytosol)
   Genes: none (spontaneous)
Subsystem: Biomass and maintenance functions

1. NTRARz
   Nitrate + Reduced thioredoxin → H2O + Nitrite + Oxidized thioredoxin  (cytosol)
   Genes: WP_068885698.1
Subsystem: Nitrite metabolism

1. Ornithine transacetylase, EC 2.3.1.35
   N2-Acetyl-L-ornithine + L-Glutamate ⇌ N-Acetyl-L-glutamate + Ornithine  (cytosol)
   Genes: WP_068885977.1 or WP_068886367.1
2. Phosphoserine:homoserine phosphotransferase
   L-Homoserine + O-Phospho-L-serine → O-Phospho-L-homoserine + L-Serine  (cytosol)
   Genes: WP_068888077.1
Subsystem: Amino Acid Metabolism

1. Pyruvate dehydrogenase (lipoamide), EC 1.2.4.1
   H+ + Pyruvate + Lipoamide → CO2 + S-Acetyldihydrolipoamide  (cytosol)
   Genes: WP_068885862.1
2. Pyruvate dehydrogenase (dihydrolipoamide) reversible, EC 2.3.1.12
   CoA + S-Acetyldihydrolipoamide ⇌ Acetyl-CoA + Dihydrolipoamide  (cytosol)
   Genes: WP_068885861.1
Subsystem: Gluconeogenesis

1. Phenylacetyl-CoA oxygenase/reductase
   H2 + O2 + Phenylacetyl-CoA → 1,2-Dihydroxy-1,2-dihydrophenylacetyl-CoA  (cytosol)
   Genes: WP_068887718.1 and WP_068887720.1 and WP_068887722.1 and WP_068887724.1 and WP_068887726.1
Subsystem: Phenylalanine metabolism

1. L-Phenylalanine,tetrahydrobiopterin:oxygen oxidoreductase (4-hydroxylating) Phenylalanine, tyrosine and tryptophan biosynthesis EC:1.14.16.1
   O2 + L-Phenylalanine + Tetrahydrobiopterin → H2O + L-Tyrosine + 6,7-Dihydrobiopterin  (cytosol)
Subsystem: Homogentisate Pathway

1. Polyphosphate kinase
   ATP + Diphosphate → ADP + Inorganic triphosphate  (cytosol)
   Genes: WP_068885597.1 or WP_068888741.1
2. Polyphosphate kinase
   ATP + Phosphate → ADP + Diphosphate  (cytosol)
   Genes: WP_068885597.1
Subsystem: Respiration

1. Pyridoxine oxidase, EC 1.4.3.5
   O2 + Pyridoxine → Hydrogen peroxide + Pyridoxal  (cytosol)
   Genes: WP_068885855.1 or WP_068888544.1
Subsystem: Vitamin B6 metabolism

1. Pyridoxal oxidase, EC 1.4.3.5
   2 Hydrogen peroxide + Pyridoxamine → 2 H2O + Ammonium + 0.5 O2 + Pyridoxal  (cytosol)
   Genes: WP_068885855.1
Subsystem: Pyridoxine Metabolism

1. Ribitol transport in via proton symporter
   H+ [extracellular space] + Ribitol [extracellular space] → H+ [cytosol] + Ribitol [cytosol]
2. Ribitol dehydrogenase, EC 1.1.1.56
   NAD+ + Ribitol ⇌ H+ + NADH + D-Ribulose  (cytosol)
   Genes: WP_068885421.1
Subsystem: Pentose and glucuronate interconversions

1. Succinyl-coA reductase (NADPH), EC 1.2.1.76
   H+ + NADPH + Succinyl-CoA ⇌ CoA + NADP+ + Succinic semialdehyde  (cytosol)
   Genes: WP_068887536.1
Subsystem: Oxidoreduction of electron transfer metabolites

1. Hydrogen peroxide reductase (thioredoxin), EC 1.11.1.16
   Hydrogen peroxide + Reduced thioredoxin → 2 H2O + Oxidized thioredoxin  (cytosol)
   Genes: WP_068885796.1 or (WP_068885391.1 and WP_068887298.1) or (WP_068885391.1 and WP_068889667.1) or (WP_068889009.1 and WP_068889667.1)
Subsystem: Cofactor and Prosthetic Group Metabolism

1. Thiaminase, EC 3.5.99.2
   H2O + Thiamin → 4-Amino-5-hydroxymethyl-2-methylpyrimidine + 4-Methyl-5-(2-hydroxyethyl)-thiazole + H+  (cytosol)
   Genes: WP_068885702.1
Subsystem: Thiamine metabolism

1. Tryptophan transaminase, EC 2.6.1.27
   2-Oxoglutarate + L-Tryptophan ⇌ L-Glutamate + Indolepyruvate  (cytosol)
   Genes: WP_068886185.1
Subsystem: Tryptophan metabolism